Organism: Rattus norvegicus (translated from human by orthology)
Modification: phosphorylation
Evidence: text mining, prediction, high-throughput screens or automatic expansion of pathway diagrams; not curated as such by hand; the effect may be indirect

Proteins and sites reported downstream:
- Ctnnb1: Ser37 [REACH; PMID 26910375]

Upstream protein: Axin2
Protein name: Axin-2